Urate degradation in Actinocatenispora sera

Class: Purine metabolism. Proteins placed by automatic annotation (unreviewed entries).

Sub-pathway: (S)-allantoin from urate
Step 1 of 3: factor independent urate hydroxylase (EC 1.7.3.3). Genes: Asera_56240 (A0A810LB73)
  urate + O2 + H2O = 5-hydroxyisourate + H2O2 [RHEA:21368]
